L-homocysteine biosynthesis in Glossina austeni

Class: Amino-acid biosynthesis. Proteins placed by automatic annotation (unreviewed entries).

Sub-pathway: L-homocysteine from S-adenosyl-L-homocysteine
Step 1 of 1: adenosylhomocysteinase (EC 3.13.2.1). Genes: GAUT009068 (A0A1A9UM76), GAUT010696 (A0A1A9UNW7), GAUT010889 (A0A1A9UP39), GAUT044027 (A0A1A9VQ54)
  S-adenosyl-L-homocysteine + H2O = L-homocysteine + adenosine [RHEA:21708]
